# Pyrimidine metabolism - Streptococcus sp. NPS 308
KEGG pathway strn00240
Organism: Streptococcus sp. NPS 308 (Prokaryotes > Bacteria > Bacilli > Streptococcus)
Derived from the reference map by orthology, which does not show that the pathway is active here.
Class: Metabolism > Nucleotide metabolism

Pyrimidine deoxyribonucleotide biosynthesis, UDP => dTTP (module M00938, complete in this genome):
Step 1: UDP => dUDP. dUDP + Thioredoxin disulfide + H2O <=> Thioredoxin + UDP (R02018, EC 1.17.4.1). Catalysed by ribonucleoside-diphosphate reductase alpha chain: nrdE2 (SNAG_1081); ribonucleoside-diphosphate reductase beta chain: nrdF (SNAG_1083).
Step 2: dUDP <=> dUTP. ATP + dUDP <=> ADP + dUTP (R02331, EC 2.7.4.6). Catalysed by nucleoside-diphosphate kinase: ndk (SNAG_1658).
Step 3: dUTP => dUMP. dUTP + H2O <=> dUMP + Diphosphate (R02100, EC 3.6.1.23). Catalysed by dUTP diphosphatase: dut (SNAG_0079).
Step 4: dUMP => dTMP. dUMP + 5,10-Methylenetetrahydrofolate <=> Dihydrofolate + dTMP (R02101, EC 2.1.1.45). Catalysed by thymidylate synthase: thyA (SNAG_0659).
Step 5: dTMP => dTDP. ATP + dTMP <=> ADP + dTDP (R02094, EC 2.7.4.9). Catalysed by dTMP kinase: tmk (SNAG_1238).
Step 6: dTDP <=> dTTP. ATP + dTDP <=> ADP + dTTP (R02093, EC 2.7.4.6). Catalysed by nucleoside-diphosphate kinase: ndk.

Pyrimidine ribonucleotide biosynthesis, UMP => UDP/UTP,CDP/CTP (module M00052, complete in this genome):
Step 1: UMP <=> UDP. ATP + UMP <=> ADP + UDP (R00158, EC 2.7.4.22). Catalysed by uridylate kinase: pyrH (SNAG_1233).
Step 2: UDP <=> UTP. ATP + UDP <=> ADP + UTP (R00156, EC 2.7.4.6). Catalysed by nucleoside-diphosphate kinase: ndk.
Step 3: UTP => CTP. ATP + UTP + Ammonia <=> ADP + Orthophosphate + CTP (R00571, EC 6.3.4.2). Catalysed by CTP synthase: pyrG (SNAG_0421). Alternatively: ATP + UTP + L-Glutamine + H2O <=> ADP + Orthophosphate + CTP + L-Glutamate (R00573, EC 6.3.4.2). Catalysed by CTP synthase: pyrG.
Step 4: CTP <=> CDP. ATP + CDP <=> ADP + CTP (R00570, EC 2.7.4.6). Catalysed by nucleoside-diphosphate kinase: ndk.

Deoxyribonucleotide biosynthesis, ADP/GDP/CDP/UDP => dATP/dGTP/dCTP/dUTP (module M00053, complete in this genome):
Step 1: ADP => dADP. dADP + Thioredoxin disulfide + H2O <=> Thioredoxin + ADP (R02017, EC 1.17.4.1). Catalysed by ribonucleoside-diphosphate reductase alpha chain: nrdE2; ribonucleoside-diphosphate reductase beta chain: nrdF.
Step 2: dADP => dATP. ATP + dADP <=> ADP + dATP (R01137, EC 2.7.4.6). Catalysed by nucleoside-diphosphate kinase: ndk.
Step 3: New starting compound: GDP => dGDP. dGDP + Thioredoxin disulfide + H2O <=> GDP + Thioredoxin (R02019, EC 1.17.4.1). Catalysed by ribonucleoside-diphosphate reductase alpha chain: nrdE2; ribonucleoside-diphosphate reductase beta chain: nrdF.
Step 4: dGDP => dGTP. ATP + dGDP <=> ADP + dGTP (R01857, EC 2.7.4.6). Catalysed by nucleoside-diphosphate kinase: ndk.
Step 5: New starting compound: CDP => dCDP. dCDP + Thioredoxin disulfide + H2O <=> Thioredoxin + CDP (R02024, EC 1.17.4.1). Catalysed by ribonucleoside-diphosphate reductase alpha chain: nrdE2; ribonucleoside-diphosphate reductase beta chain: nrdF.
Step 6: dCDP <=> dCTP. ATP + dCDP <=> ADP + dCTP (R02326, EC 2.7.4.6). Catalysed by nucleoside-diphosphate kinase: ndk.
Step 7: New starting compound: UDP => dUDP. Reaction R02018 (nrdE2, nrdF), as in step 1 of module M00938.
Step 8: dUDP <=> dUTP. Reaction R02331 (ndk), as in step 2 of module M00938.

De novo pyrimidine biosynthesis, glutamine (+ PRPP) => UMP (module M00051, partly present):
Step 1: L-Glutamine => Carbamoyl phosphate. 2 ATP + L-Glutamine + HCO3- + H2O <=> 2 ADP + Orthophosphate + L-Glutamate + Carbamoyl phosphate (R00575, EC 6.3.5.5). Catalysed by carbamoyl-phosphate synthase large subunit: carB (SNAG_1266); carbamoyl-phosphate synthase small subunit: carA (SNAG_1267).
Step 2: Carbamoyl phosphate => N-Carbamoyl-L-aspartate. Carbamoyl phosphate + L-Aspartate <=> Orthophosphate + N-Carbamoyl-L-aspartate (R01397, EC 2.1.3.2). Catalysed by aspartate carbamoyltransferase catalytic subunit: pyrB (SNAG_1268).
Step 3: N-Carbamoyl-L-aspartate <=> (S)-Dihydroorotate. (S)-Dihydroorotate + H2O <=> N-Carbamoyl-L-aspartate (R01993, EC 3.5.2.3). Catalysed by dihydroorotase: pyrC (SNAG_0991).
Step 4: (S)-Dihydroorotate <=> Orotate. (S)-Dihydroorotate + Fumarate <=> Orotate + Succinate (R01867, EC 1.3.98.1). Catalysed by dihydroorotate dehydrogenase (fumarate): pyrDA (SNAG_0804). Alternatively: (S)-Dihydroorotate + NAD+ <=> Orotate + H+ + NADH (R01869, EC 1.3.1.14). Catalysed by dihydroorotate dehydrogenase electron transfer subunit: pyrK (SNAG_1218); dihydroorotate dehydrogenase (NAD+) catalytic subunit: pyrDB (SNAG_1217).
Step 5: Orotate + 5-Phospho-alpha-D-ribose 1-diphosphate <=> Orotidine 5'-phosphate. Orotidine 5'-phosphate + Diphosphate <=> Orotate + 5-Phospho-alpha-D-ribose 1-diphosphate (R01870, EC 2.4.2.10). Catalysed by orotate phosphoribosyltransferase: pyrE (SNAG_1379).
Step 6: Orotidine 5'-phosphate => UMP. Orotidine 5'-phosphate <=> UMP + CO2 (R00965, EC 4.1.1.23). Catalysed by orotidine-5'-phosphate decarboxylase: pyrF (SNAG_1380).

Further reactions:
  3-Oxopropanoate => 3-Hydroxypropanoate. 3-Hydroxypropanoate + NADP+ <=> 3-Oxopropanoate + NADPH + H+ (R09289, EC 1.1.1.-). Catalysed by 3-hydroxy acid dehydrogenase / malonic semialdehyde reductase: ydfG (SNAG_0426).
  Uracil => UMP. UMP + Diphosphate <=> Uracil + 5-Phospho-alpha-D-ribose 1-diphosphate (R00966, EC 2.4.2.9). Catalysed by uracil phosphoribosyltransferase: upp (SNAG_1354); pyrimidine operon attenuation protein / uracil phosphoribosyltransferase: pyrR (SNAG_1269).
  UMP => Uridine. UMP + H2O <=> Uridine + Orthophosphate (R00963, EC 3.1.3.5, 3.1.3.-). Catalysed by 2',3'-cyclic-nucleotide 2'-phosphodiesterase / 3'-nucleotidase / 5'-nucleotidase: yfkN (SNAG_1811); pyrimidine 5'-nucleotidase: yfnB (SNAG_0986).
  Uridine => UMP. ATP + Uridine <=> ADP + UMP (R00964, EC 2.7.1.48). Catalysed by uridine kinase: udk_1 (SNAG_0877), udk_2 (SNAG_1711).
  Uridine => UMP. UTP + Uridine <=> UDP + UMP (R00967). Catalysed by uridine kinase: udk_1, udk_2.
  Uridine => UMP. GTP + Uridine <=> GDP + UMP (R00968, EC 2.7.1.48). Catalysed by uridine kinase: udk_1, udk_2.
  Uridine => UMP. ITP + Uridine <=> IDP + UMP (R00970). Catalysed by uridine kinase: udk_1, udk_2.
  Uridine <=> Uracil. Uridine + Orthophosphate <=> Uracil + alpha-D-Ribose 1-phosphate (R01876, EC 2.4.2.2). Catalysed by pyrimidine-nucleoside phosphorylase: pdp (SNAG_0840).
  Uridine => UMP. dGTP + Uridine <=> dGDP + UMP (R01880). Catalysed by uridine kinase: udk_1, udk_2.
  Uridine => UMP. dTTP + Uridine <=> dTDP + UMP (R02097). Catalysed by uridine kinase: udk_1, udk_2.
  Uridine => UMP. dCTP + Uridine <=> dCDP + UMP (R02327). Catalysed by uridine kinase: udk_1, udk_2.
  Uridine => UMP. dUTP + Uridine <=> dUDP + UMP (R02332). Catalysed by uridine kinase: udk_1, udk_2.
  dUMP => dUDP. ATP + dUMP <=> ADP + dUDP (R02098, EC 2.7.4.9). Catalysed by dTMP kinase: tmk.
  dUMP => Deoxyuridine. dUMP + H2O <=> Deoxyuridine + Orthophosphate (R02102, EC 3.1.3.5, 3.1.3.-). Catalysed by 2',3'-cyclic-nucleotide 2'-phosphodiesterase / 3'-nucleotidase / 5'-nucleotidase: yfkN; pyrimidine 5'-nucleotidase: yfnB.
  Deoxyuridine => dUMP. ATP + Deoxyuridine <=> ADP + dUMP (R02099, EC 2.7.1.21). Catalysed by thymidine kinase: tdk (SNAG_1059).
  Deoxyuridine <=> Uracil. Deoxyuridine + Orthophosphate <=> Uracil + 2-Deoxy-D-ribose 1-phosphate (R02484, EC 2.4.2.2). Catalysed by pyrimidine-nucleoside phosphorylase: pdp.
  dTMP => Thymidine. dTMP + H2O <=> Thymidine + Orthophosphate (R01569, EC 3.1.3.5, 3.1.3.-). Catalysed by 2',3'-cyclic-nucleotide 2'-phosphodiesterase / 3'-nucleotidase / 5'-nucleotidase: yfkN; pyrimidine 5'-nucleotidase: yfnB.
  Thymidine => dTMP. ATP + Thymidine <=> ADP + dTMP (R01567, EC 2.7.1.21). Catalysed by thymidine kinase: tdk.
  Thymidine <=> Thymine + 2-Deoxy-D-ribose 1-phosphate. Thymidine + Orthophosphate <=> Thymine + 2-Deoxy-D-ribose 1-phosphate (R01570, EC 2.4.2.2). Catalysed by pyrimidine-nucleoside phosphorylase: pdp.
  UTP => dUTP. UTP + Formate <=> dUTP + CO2 + H2O (R11635, EC 1.1.98.6). Catalysed by ribonucleoside-triphosphate reductase (formate): nrdD_2 (SNAG_1715).
  Cytosine <=> Cytidine. Cytidine + Orthophosphate <=> Cytosine + alpha-D-Ribose 1-phosphate (R02296, EC 2.4.2.2). Catalysed by pyrimidine-nucleoside phosphorylase: pdp.
  Cytidine => CMP. ATP + Cytidine <=> ADP + CMP (R00513, EC 2.7.1.48). Catalysed by uridine kinase: udk_1, udk_2.
  CMP => Cytidine. CMP + H2O <=> Cytidine + Orthophosphate (R00511, EC 3.1.3.5, 3.1.3.-). Catalysed by 2',3'-cyclic-nucleotide 2'-phosphodiesterase / 3'-nucleotidase / 5'-nucleotidase: yfkN; pyrimidine 5'-nucleotidase: yfnB.
  Cytidine => CMP. UTP + Cytidine <=> UDP + CMP (R00516). Catalysed by uridine kinase: udk_1, udk_2.
  CMP <=> CDP. ATP + CMP <=> ADP + CDP (R00512, EC 2.7.4.25). Catalysed by CMP/dCMP kinase: cmk (SNAG_0586).
  dCMP => dUMP. dCMP + H2O <=> dUMP + Ammonia (R01663, EC 3.5.4.12). Catalysed by dCMP deaminase: ribD (SNAG_1355).
  dCMP => Deoxycytidine. dCMP + H2O <=> Deoxycytidine + Orthophosphate (R01664, EC 3.1.3.5, 3.1.3.-). Catalysed by 2',3'-cyclic-nucleotide 2'-phosphodiesterase / 3'-nucleotidase / 5'-nucleotidase: yfkN; pyrimidine 5'-nucleotidase: yfnB.
  dCMP <=> dCDP. ATP + dCMP <=> ADP + dCDP (R01665, EC 2.7.4.25). Catalysed by CMP/dCMP kinase: cmk.
  2'-Deoxy-5-hydroxymethylcytidine-5'-diphosphate => 2'-Deoxy-5-hydroxymethylcytidine-5'-triphosphate. 2'-Deoxy-5-hydroxymethylcytidine-5'-diphosphate + ATP <=> 2'-Deoxy-5-hydroxymethylcytidine-5'-triphosphate + ADP (R00139, EC 2.7.4.6). Catalysed by nucleoside-diphosphate kinase: ndk.
  Deoxycytidine => Deoxyuridine. Deoxycytidine + H2O <=> Deoxyuridine + Ammonia (R02485, EC 3.5.4.5). Catalysed by cytidine deaminase: cdd (SNAG_0842).
  Cytidine => CMP. GTP + Cytidine <=> GDP + CMP (R00517, EC 2.7.1.48). Catalysed by uridine kinase: udk_1, udk_2.
  Cytidine => CMP. dATP + Cytidine <=> dADP + CMP (R01548). Catalysed by uridine kinase: udk_1, udk_2.
  Cytidine => Uridine. Cytidine + H2O <=> Uridine + Ammonia (R01878, EC 3.5.4.5). Catalysed by cytidine deaminase: cdd.
  Cytidine => CMP. dGTP + Cytidine <=> dGDP + CMP (R02091). Catalysed by uridine kinase: udk_1, udk_2.
  Cytidine => CMP. dCTP + Cytidine <=> dCDP + CMP (R02371). Catalysed by uridine kinase: udk_1, udk_2.
  Cytidine => CMP. dUTP + Cytidine <=> dUDP + CMP (R02372). Catalysed by uridine kinase: udk_1, udk_2.
  CTP => dCTP. CTP + Formate <=> dCTP + CO2 + H2O (R11636, EC 1.1.98.6). Catalysed by ribonucleoside-triphosphate reductase (formate): nrdD_2.
  2',3'-Cyclic UMP => 3'-UMP. 2',3'-Cyclic UMP + H2O <=> 3'-UMP (R03538, EC 3.1.4.16). Catalysed by 2',3'-cyclic-nucleotide 2'-phosphodiesterase / 3'-nucleotidase / 5'-nucleotidase: yfkN.
  3'-UMP => Uridine. 3'-UMP + H2O <=> Uridine + Orthophosphate (R01877, EC 3.1.3.6). Catalysed by 2',3'-cyclic-nucleotide 2'-phosphodiesterase / 3'-nucleotidase / 5'-nucleotidase: yfkN.
  2',3'-Cyclic CMP => 3'-CMP. 2',3'-Cyclic CMP + H2O <=> 3'-CMP (R03929, EC 3.1.4.16). Catalysed by 2',3'-cyclic-nucleotide 2'-phosphodiesterase / 3'-nucleotidase / 5'-nucleotidase: yfkN.
  3'-CMP => Cytidine. 3'-CMP + H2O <=> Cytidine + Orthophosphate (R02370, EC 3.1.3.6). Catalysed by 2',3'-cyclic-nucleotide 2'-phosphodiesterase / 3'-nucleotidase / 5'-nucleotidase: yfkN.

Compounds on the reference map, across all species:
UDP; DNA; RNA; CMP; CTP; L-Glutamine; UTP; Urea; beta-Alanine; UMP; Uracil; CDP; 5-Phospho-alpha-D-ribose 1-diphosphate; Carbamoyl phosphate; Thymine; Thymidine; 3-Oxopropanoate; dCMP; Orotate; Uridine; (S)-Dihydroorotate; dTDP; dTMP; dUMP; Cytosine; Malonate; 5,6-Dihydrouracil; N-Carbamoyl-L-aspartate; dCTP; dTTP; dUTP; Cytidine; Deoxyuridine; 2-Deoxy-D-ribose 1-phosphate; dCDP; Barbiturate; Deoxycytidine; 3',5'-Cyclic CMP; 3-Hydroxypropanoate; Orotidine 5'-phosphate; Pseudouridine 5'-phosphate; (R)-3-Amino-2-methylpropanoate; dUDP; 3'-UMP; Carbamate; Pseudouridine; Methylmalonate; 2',3'-Cyclic CMP; 2',3'-Cyclic UMP; 5-Methylcytosine; 3-Ureidopropionate; 5-Hydroxymethyldeoxycytidylate; 5-Methylbarbiturate; 3'-CMP; P1,P4-Bis(5'-uridyl) tetraphosphate; 2'-Deoxy-5-hydroxymethylcytidine-5'-diphosphate; 2'-Deoxy-5-hydroxymethylcytidine-5'-triphosphate; 3-Oxo-3-ureidopropanoate; (Z)-3-Ureidoacrylate peracid; (Z)-3-Peroxyaminoacrylate; Aminoacrylate; Ureidoacrylate; 3-Oxo-3-ureidoisobutyrate; (R)-5,6-Dihydrothymine; (R)-3-Ureidoisobutyrate; 3',5'-Cyclic UMP

Modules complete in this genome:
  Pyrimidine ribonucleotide biosynthesis, UMP => UDP/UTP,CDP/CTP (M00052)
  Deoxyribonucleotide biosynthesis, ADP/GDP/CDP/UDP => dATP/dGTP/dCTP/dUTP (M00053)
  Pyrimidine deoxyribonucleotide biosynthesis, UDP => dTTP (M00938)

Related pathways:
  Pentose phosphate pathway; Arginine biosynthesis; Alanine, aspartate and glutamate metabolism; Valine, leucine and isoleucine degradation
